RNA biosynthesis > RNA polymerase II-dependent transcription > transcription co-activation > MEDIATOR complex > head module > component MED30
Solanum lycopersicum, MapMan bin assignment (PLAZA 5.0)

Identifier: 15.3.4.4.1.10
Parent bin: RNA biosynthesis > RNA polymerase II-dependent transcription > transcription co-activation > MEDIATOR complex > head module

Genes assigned to this bin (1):
- LOC101247238 (mediator of RNA polymerase II transcription subunit 30)
